# Cell cycle organisation > cell cycle control > regulation > regulatory kinase (WEE1)

Organism: Allium sativum
Source: MapMan bin assignment (PLAZA 5.0)

Genes assigned to this bin (2):
- Asa0G01063
- Asa6G01374

Identifier: 13.1.2.4
Parent bin: Cell cycle organisation > cell cycle control > regulation
